# Pyruvate metabolism - Paenibacillus crassostreae
KEGG pathway pcx00620
Organism: Paenibacillus crassostreae (Prokaryotes > Bacteria > Bacilli > Paenibacillus)
Derived from the reference map by orthology, which does not show that the pathway is active here.
Only part of this genome's gene assignments is listed here.
Class: Metabolism > Carbohydrate metabolism

Pyruvate oxidation, pyruvate => acetyl-CoA (module M00307, complete in this genome)
1. Pyruvate + Thiamin diphosphate => 2-(alpha-Hydroxyethyl)thiamine diphosphate. Pyruvate + Thiamin diphosphate <=> 2-(alpha-Hydroxyethyl)thiamine diphosphate + CO2 (R00014, EC 1.2.4.1). Catalysed by pyruvate dehydrogenase E1 component subunit alpha: LPB68_01990; pyruvate dehydrogenase E1 component subunit beta: LPB68_01985.
2. 2-(alpha-Hydroxyethyl)thiamine diphosphate + Enzyme N6-(lipoyl)lysine <=> [Dihydrolipoyllysine-residue acetyltransferase] S-acetyldihydrolipoyllysine + Thiamin diphosphate (R03270, EC 1.2.4.1). Catalysed by pyruvate dehydrogenase E1 component subunit alpha: LPB68_01990; pyruvate dehydrogenase E1 component subunit beta: LPB68_01985.
3. [Dihydrolipoyllysine-residue acetyltransferase] S-acetyldihydrolipoyllysine <=> Acetyl-CoA + Enzyme N6-(dihydrolipoyl)lysine. Acetyl-CoA + Enzyme N6-(dihydrolipoyl)lysine <=> CoA + [Dihydrolipoyllysine-residue acetyltransferase] S-acetyldihydrolipoyllysine (R02569, EC 2.3.1.12). Catalysed by pyruvate dehydrogenase E2 component (dihydrolipoyllysine-residue acetyltransferase): LPB68_01980.
- Alternative to steps 1-3: Pyruvate => Acetyl-CoA. Pyruvate + CoA + NAD+ <=> Acetyl-CoA + CO2 + NADH + H+ (R00209, EC 1.2.1.104). Catalysed by pyruvate dehydrogenase E1 component subunit alpha: LPB68_01990; pyruvate dehydrogenase E1 component subunit beta: LPB68_01985; dihydrolipoyl dehydrogenase: LPB68_01975, LPB68_03930; pyruvate dehydrogenase E2 component (dihydrolipoyllysine-residue acetyltransferase): LPB68_01980. Alternatively: 2 Reduced ferredoxin + Acetyl-CoA + CO2 + 2 H+ <=> 2 Oxidized ferredoxin + Pyruvate + CoA (R01196, EC 1.2.7.1). Catalysed by pyruvate ferredoxin oxidoreductase alpha subunit: LPB68_20285; pyruvate ferredoxin oxidoreductase gamma subunit: LPB68_20280.
4. Enzyme N6-(dihydrolipoyl)lysine <=> Enzyme N6-(lipoyl)lysine. Enzyme N6-(dihydrolipoyl)lysine + NAD+ <=> Enzyme N6-(lipoyl)lysine + NADH + H+ (R07618, EC 1.8.1.4). Catalysed by dihydrolipoyl dehydrogenase: LPB68_01975, LPB68_03930.

Phosphate acetyltransferase-acetate kinase pathway, acetyl-CoA => acetate (module M00579, complete in this genome)
1. Acetyl-CoA <=> Acetyl phosphate. Acetyl-CoA + Orthophosphate <=> CoA + Acetyl phosphate (R00230, EC 2.3.1.8). Catalysed by putative phosphotransacetylase: LPB68_20235.
2. Acetyl phosphate <=> Acetate. ATP + Acetate <=> ADP + Acetyl phosphate (R00315, EC 2.7.2.1). Catalysed by acetate kinase: LPB68_03200.

CAM (Crassulacean acid metabolism), dark (module M00168, complete in this genome)
1. Phosphoenolpyruvate + CO2 => Oxaloacetate. Orthophosphate + Oxaloacetate <=> H2O + Phosphoenolpyruvate + CO2 (R00345, EC 4.1.1.31). Catalysed by phosphoenolpyruvate carboxylase: LPB68_15100.
2. Oxaloacetate <=> (S)-Malate. (S)-Malate + NAD+ <=> Oxaloacetate + NADH + H+ (R00342, EC 1.1.1.37). Catalysed by malate dehydrogenase: LPB68_17890.

Further reactions
- Phosphoenolpyruvate => Pyruvate. ATP + Pyruvate <=> ADP + Phosphoenolpyruvate (R00200, EC 2.7.1.40). Catalysed by pyruvate kinase: LPB68_17870.
- Acetyl-CoA + Formate <=> Pyruvate. Acetyl-CoA + Formate <=> CoA + Pyruvate (R00212, EC 2.3.1.54). Catalysed by formate C-acetyltransferase: LPB68_04195.
- Acetate <=> Acetyl adenylate. ATP + Acetate <=> Diphosphate + Acetyl adenylate (R00316, EC 6.2.1.1). Catalysed by acetyl-CoA synthetase: LPB68_04575.
- Acetyl adenylate <=> Acetyl-CoA. Acetyl adenylate + CoA <=> AMP + Acetyl-CoA (R00236, EC 6.2.1.1). Catalysed by acetyl-CoA synthetase: LPB68_04575.
- (S)-Malate <=> Pyruvate. (S)-Malate + NAD+ <=> Pyruvate + CO2 + NADH + H+ (R00214, EC 1.1.1.38). Catalysed by malate dehydrogenase (oxaloacetate-decarboxylating): LPB68_08305.
- Acetyl-CoA => Malonyl-CoA. ATP + Acetyl-CoA + HCO3- <=> ADP + Orthophosphate + Malonyl-CoA (R00742, EC 6.4.1.2). Catalysed by acetyl-CoA carboxylase, biotin carboxylase subunit: LPB68_04045; acetyl-CoA carboxylase carboxyl transferase subunit alpha: LPB68_17865; acetyl-CoA carboxylase carboxyl transferase subunit beta: LPB68_17860.
- Acetyl-CoA => alpha-Isopropylmalate. alpha-Isopropylmalate + CoA <=> Acetyl-CoA + 3-Methyl-2-oxobutanoic acid + H2O (R01213, EC 2.3.3.13). Catalysed by 2-isopropylmalate synthase: LPB68_07595, LPB68_08720, LPB68_18555.
- Phosphoenolpyruvate => Pyruvate. Nucleoside triphosphate + Pyruvate <=> NDP + Phosphoenolpyruvate (R02320, EC 2.7.1.40). Catalysed by pyruvate kinase: LPB68_17870.
- (S)-Malate <=> Fumarate. (S)-Malate <=> Fumarate + H2O (R01082, EC 4.2.1.2). Catalysed by fumarate hydratase, class II: LPB68_13440.
- (S)-Malate <=> Oxaloacetate. (S)-Malate + FAD <=> Oxaloacetate + FADH2 (R01257, EC 1.1.5.4). Catalysed by malate dehydrogenase (quinone): LPB68_12645.
- (S)-Lactate <=> Pyruvate. (S)-Lactate + NAD+ <=> Pyruvate + NADH + H+ (R00703, EC 1.1.1.27). Catalysed by L-lactate dehydrogenase: LPB68_07290, LPB68_09755.
- Ethanol <=> Acetaldehyde. Ethanol + NADP+ <=> Acetaldehyde + NADPH + H+ (R00746, EC 1.1.1.2). Catalysed by alcohol dehydrogenase (NADP+): LPB68_00915.
- Acetaldehyde <=> Acetyl-CoA. Acetaldehyde + CoA + NAD+ <=> Acetyl-CoA + NADH + H+ (R00228, EC 1.2.1.10). Catalysed by acetaldehyde dehydrogenase / alcohol dehydrogenase: LPB68_04200.
- Acetaldehyde <=> Acetate. Acetaldehyde + NAD+ + H2O <=> Acetate + NADH + H+ (R00710, EC 1.2.1.3). Catalysed by aldehyde dehydrogenase (NAD+): LPB68_01350.
- Ethanol <=> Acetaldehyde. Ethanol + NAD+ <=> Acetaldehyde + NADH + H+ (R00754, EC 1.1.1.1). Catalysed by S-(hydroxymethyl)glutathione dehydrogenase / alcohol dehydrogenase: LPB68_02290, LPB68_21515; acetaldehyde dehydrogenase / alcohol dehydrogenase: LPB68_04200.
- (R)-S-Lactoylglutathione => (R)-Lactate. (R)-S-Lactoylglutathione + H2O <=> Glutathione + (R)-Lactate (R01736, EC 3.1.2.6). Catalysed by hydroxyacylglutathione hydrolase: LPB68_15630.
- Methylglyoxal <=> (S)-Lactaldehyde. (S)-Lactaldehyde + NADP+ <=> Methylglyoxal + NADPH + H+ (R02260, EC 1.1.1.283). Catalysed by methylglyoxal/glyoxal reductase: LPB68_02510, LPB68_21135.
- (R)-S-Lactoylglutathione <=> Methylglyoxal. (R)-S-Lactoylglutathione <=> Glutathione + Methylglyoxal (R02530, EC 4.4.1.5). Catalysed by lactoylglutathione lyase: LPB68_08520, LPB68_10060, LPB68_17995.

Modules complete in this genome
- Phosphate acetyltransferase-acetate kinase pathway, acetyl-CoA => acetate (M00579)
- CAM (Crassulacean acid metabolism), dark (M00168)
- Pyruvate oxidation, pyruvate => acetyl-CoA (M00307)
